Chlorocyclohexane and chlorobenzene degradation in Streptococcus downii
Subsystem of 1968889.3 (emmamglass/ProbioticsAndWomensHealth), a genome-scale metabolic model of Streptococcus downii. It holds 6 reactions and 3 genes.
The model file names no subsystems; reactions are grouped by the subsystem or pathway that their identifiers have in BiGG, VMH, KEGG or MetaCyc, so a group may be only a fragment of its pathway.
The model names genes by KEGG entries, such as dia:Dtpsy_1592. These are probably homologs, not this organism's own genes.

reaction | equation | compartment | EC | gene rule | PMID
rxn20040_c: 1,3,4,6-Tetrachloro-1,4-cyclohexadiene chlorohydrolase | 1,3,4,6-Tetrachloro-1,4-cyclohexadiene + H2O <-> H+ + Cl- + 2,4,5-Trichloro-2,5-cyclohexadiene-1-ol | cytosol | 3.8.1.5 | dia:Dtpsy_1592 | -
rxn20041_c: LINB2-RXN | 2,4,5-Trichloro-2,5-cyclohexadiene-1-ol + H2O <-> Cl- + 2,5-Dichloro-2,5-cyclohexadiene-1,4-diol + H+ | cytosol | 3.8.1.5 | dia:Dtpsy_1592 | -
rxn07484_c: beta-hexachlorocyclohexane halidohydrolase | beta-BHC + H2O <-> beta-2,3,4,5,6-Pentachlorocyclohexanol + H+ + Cl- | cytosol | 3.8.1.5 | dia:Dtpsy_1592 | -
rxn07485_c: beta-2,3,4,5,6-Pentachlorocyclohexanol halidohydrolase | H2O + beta-2,3,4,5,6-Pentachlorocyclohexanol <-> beta-2,3,5,6-Tetrachloro-1,4-cyclohexanediol + H+ + Cl- | cytosol | 3.8.1.5 | dia:Dtpsy_1592 | -
rxn03599_c: Chloroacetic acid halidohydrolase | Chloroacetic acid + H2O <-> H+ + Cl- + Glycolate | cytosol | 3.8.1.2, 3.8.1.3 | bcir:C2I06_20200 | -
rxn03706_c: rxn03706 | 4-Chlorocatechol + O2 -> 5-Chloro-2-hydroxymuconic semialdehyde + H+ | cytosol | 1.13.11.2 | stv:V470_00345 | -